Organism: Strongyloides papillosus. Proteins placed by automatic annotation (unreviewed entries).

Sub-pathway: dUMP from dCTP (dUTP route)
Step 2 of 2: dUTP diphosphatase (EC 3.6.1.23). Genes: A0A0N5BBT0
  dUTP + H2O = dUMP + diphosphate + H(+) [RHEA:10248]

Pathway: dUMP biosynthesis (pyrimidine metabolism) in Strongyloides papillosus.
